Organism: Thalassospira profundimaris. Proteins placed by automatic annotation (unreviewed entries).

Sub-pathway: D-glycero-alpha-D-manno-heptose 7-phosphate and D-glycero-beta-D-manno-heptose 7-phosphate from sedoheptulose 7-phosphate
Step 1 of 1: D-sedoheptulose-7-phosphate isomerase (EC 5.3.1.28). Genes: gmhA (TH30_01195, A0A367X5X1), gmhA (TH25_00250, A0A367XL27)
  2 D-sedoheptulose 7-phosphate = D-glycero-alpha-D-manno-heptose 7-phosphate + D-glycero-beta-D-manno-heptose 7-phosphate [RHEA:27489]

Pathway: D-glycero-D-manno-heptose 7-phosphate biosynthesis (carbohydrate biosynthesis) in Thalassospira profundimaris.
